Organism: Aegilops tauschii
Source: MapMan bin assignment (PLAZA 5.0)

Genes assigned to this bin (1):
- AET1Gv20590100

MapMan bin: Protein homeostasis > ubiquitin-proteasome system > N-degron pathways > Arg/N-degron pathway > N-terminal modification > Nt-glutamine amidase (NTAQ)
Identifier: 19.2.1.2.1.3
Parent bin: Protein homeostasis > ubiquitin-proteasome system > N-degron pathways > Arg/N-degron pathway > N-terminal modification
